Organism: Amaranthus hypochondriacus
Source: PlantRegMap
Method: promoter scan with the factor's binding motif, no further support

Genes with the motif in their promoter (147):
AHYPO_010150, AHYPO_011610, AHYPO_010767, AHYPO_005201, AHYPO_010165, AHYPO_005160, AHYPO_010662, AHYPO_009375, AHYPO_003091, AHYPO_008477, AHYPO_020963, AHYPO_007434, AHYPO_006418, AHYPO_021067, AHYPO_005827, AHYPO_005807, AHYPO_018294, AHYPO_020743, AHYPO_006112, AHYPO_012065, AHYPO_011772, AHYPO_015054, AHYPO_020850, AHYPO_008945, AHYPO_007192,
AHYPO_006464, AHYPO_013258, AHYPO_009908, AHYPO_003123, AHYPO_012241, AHYPO_019654, AHYPO_013596, AHYPO_017971, AHYPO_017033, AHYPO_001611, AHYPO_004819, AHYPO_019625, AHYPO_006851, AHYPO_017100, AHYPO_007479, AHYPO_012398, AHYPO_007949, AHYPO_010335, AHYPO_022936, AHYPO_006037, AHYPO_016039, AHYPO_014614, AHYPO_019286, AHYPO_006204, AHYPO_012315,
AHYPO_009788, AHYPO_019991, AHYPO_003595, AHYPO_004949, AHYPO_015884, AHYPO_018010, AHYPO_018289, AHYPO_015494, AHYPO_015157, AHYPO_001997, AHYPO_003297, AHYPO_008017, AHYPO_012541, AHYPO_013063, AHYPO_008127, AHYPO_011670, AHYPO_013577, AHYPO_011282, AHYPO_022611, AHYPO_016146, AHYPO_003282, AHYPO_018846, AHYPO_019523, AHYPO_011454, AHYPO_015796,
AHYPO_016870, AHYPO_018296, AHYPO_012012, AHYPO_015681, AHYPO_008978, AHYPO_015087, AHYPO_018596, AHYPO_007203, AHYPO_015622, AHYPO_014504, AHYPO_001378, AHYPO_018320, AHYPO_011359, AHYPO_005176, AHYPO_016314, AHYPO_009089, AHYPO_022393, AHYPO_005084, AHYPO_005465, AHYPO_015526, AHYPO_004775, AHYPO_007965, AHYPO_006405, AHYPO_001687, AHYPO_018111,
AHYPO_016207, AHYPO_021576, AHYPO_000086, AHYPO_004437, AHYPO_000316, AHYPO_001068, AHYPO_014327, AHYPO_017759, AHYPO_010920, AHYPO_012784, AHYPO_009166, AHYPO_014934, AHYPO_021693, AHYPO_013370, AHYPO_012216, AHYPO_010146, AHYPO_006194, AHYPO_008914, AHYPO_021920, AHYPO_006055, AHYPO_004476, AHYPO_000282, AHYPO_019927, AHYPO_007692, AHYPO_006868,
AHYPO_003292, AHYPO_017335, AHYPO_009757, AHYPO_004982, AHYPO_009907, AHYPO_011567, AHYPO_008578, AHYPO_012373, AHYPO_013853, AHYPO_018153, AHYPO_009637, AHYPO_022209, AHYPO_003226, AHYPO_008868, AHYPO_017447, AHYPO_011005, AHYPO_015839, AHYPO_003334, AHYPO_016247, AHYPO_015332, AHYPO_010540, AHYPO_001589

Regulon: AHYPO_000126 targets
